# Alanine, aspartate and glutamate metabolism - Fundicoccus culcitae
KEGG pathway fct00250
Organism: Fundicoccus culcitae (Prokaryotes > Bacteria > Bacilli > Fundicoccus)
Derived from the reference map by orthology, which does not show that the pathway is active here.
Class: Metabolism > Amino acid metabolism

Reactions
  L-Glutamate <=> Ammonia + 2-Oxoglutarate. L-Glutamate + NADP+ + H2O <=> 2-Oxoglutarate + Ammonia + NADPH + H+ (R00248, EC 1.4.1.4). Catalysed by glutamate dehydrogenase (NADP+): gdhA (NRE15_00905).
  L-Glutamate => L-Glutamine. ATP + L-Glutamate + Ammonia <=> ADP + Orthophosphate + L-Glutamine (R00253, EC 6.3.1.2). Catalysed by glutamine synthetase: glnA (NRE15_09020).
  L-Glutamine => D-Glucosamine 6-phosphate. L-Glutamine + D-Fructose 6-phosphate <=> L-Glutamate + D-Glucosamine 6-phosphate (R00768, EC 2.6.1.16). Catalysed by glutamine---fructose-6-phosphate transaminase (isomerizing): glmS (NRE15_13440).
  L-Glutamine => 5-Phosphoribosylamine. 5-Phosphoribosylamine + Diphosphate + L-Glutamate <=> L-Glutamine + 5-Phospho-alpha-D-ribose 1-diphosphate + H2O (R01072, EC 2.4.2.14). Catalysed by amidophosphoribosyltransferase: purF (NRE15_05120).
  Pyruvate => L-Alanine. L-Alanine + NAD+ + H2O <=> Pyruvate + Ammonia + NADH + H+ (R00396, EC 1.4.1.1). Catalysed by alanine dehydrogenase: ald (NRE15_02885).
  L-Aspartate => N6-(1,2-Dicarboxyethyl)-AMP. GTP + IMP + L-Aspartate <=> GDP + Orthophosphate + N6-(1,2-Dicarboxyethyl)-AMP (R01135, EC 6.3.4.4). Catalysed by adenylosuccinate synthase: NRE15_09040.
  N6-(1,2-Dicarboxyethyl)-AMP => Fumarate. N6-(1,2-Dicarboxyethyl)-AMP <=> Fumarate + AMP (R01083, EC 4.3.2.2). Catalysed by adenylosuccinate lyase: purB (NRE15_02355).
